Thiamine biosynthesis in Koleobacter methoxysyntrophicus NRmbB1

Genome GCF_017301615.1 (Clostridia); 7 of 11 orthologous groups present.

- ThiC, 4-amino-2-methyl-5-hydroxymethylpyrimidine (HMP) synthase ThiC (COG0422; EC 4.1.99.17): H0A61_RS07455 (WP_206709316.1, 433 aa)
- ThiS, Sulfur carrier protein ThiS (COG2104): H0A61_RS00235 (WP_206707985.1, 80 aa), H0A61_RS08375 (WP_206706668.1, 65 aa)
- ThiE, Thiamine monophosphate synthase (COG0352; EC 2.5.1.3): H0A61_RS07450 (WP_206709315.1, 356 aa), H0A61_RS08650 (WP_206706720.1, 213 aa)
- ThiI, Adenylyl- and sulfurtransferase ThiI (COG0301; EC 2.8.1.4): H0A61_RS09705 (WP_206706913.1, 386 aa)
- ThiH, 2-iminoacetate synthase ThiH (COG1060; EC 4.1.99.19): H0A61_RS08005 (WP_206706596.1, 473 aa)
- ThiM, Hydroxyethylthiazole kinase (COG2145; EC 2.7.1.50): H0A61_RS08655 (WP_206706721.1, 268 aa)
- ThiN, Thiamine pyrophosphokinase (COG1564; EC 2.7.6.2): H0A61_RS08770 (WP_206706742.1, 213 aa)
Not found in this genome: ThiD (COG0351), ThiG (COG2022), ThiL (COG0611), ThiR (COG1992)
